Carbohydrate-active enzymes of one genome, by CAZy family (locus or protein name [GenBank protein]).
Glycoside Hydrolases (GH) in 48 proteins; GlycosylTransferases (GT) in 43 proteins; Carbohydrate Esterases (CE) in 3 proteins; Carbohydrate-Binding Modules (CBM) in 12 proteins

GH1 (2): AU31_21130 [AHV07284.1]; AU31_16775 [AHV06540.1]
GH3 (2): AU31_10640 [AHV05490.1]; AU31_12205 [AHV05761.1]
GH4 (2): AU31_09980 [AHV05377.1]; AU31_23990 [AHV07747.1]
GH8 (1): AU31_20195 [AHV07126.1]
GH13 (4): AU31_06065 [AHV04701.1]; AU31_20490 (MalS) [AHV07176.1]; AU31_24725 [AHV07877.1]; AU31_08670 [AHV05141.1]
GH18+CBM5 (1): AU31_00085 [AHV03690.1]
GH19 (1): AU31_06720 (fragment) [AHV04811.1]
GH19+CBM73 (1): AU31_01350 [AHV03912.1]
GH23 (5): AU31_14495 [AHV06148.1]; AU31_15785 [AHV06364.1]; AU31_25525 [AHV07998.1]; AU31_07170 (EmtA) [AHV04883.1]; AU31_17150 (MltC) [AHV06602.1]
GH23+CBM50+CBM50 (1): AU31_01495 (MltD) [AHV03933.1]
GH24 (3): AU31_15015 [AHV06232.1]; AU31_20120 (fragment) [AHV07114.1]; AU31_06625 [AHV04799.1]
GH31 (3): AU31_22465 [AHV07499.1]; AU31_00220 [AHV03713.1]; AU31_20960 [AHV07262.1]
GH33 (1): AU31_10390 [AHV05450.1]
GH37 (2): AU31_07185 (TreA) [AHV04886.1]; AU31_20110 (TreF) [AHV07112.1]
GH43 (1): AU31_00865 [AHV03824.1]
GH73 (2): AU31_10795 (FlgJ) [AHV05518.1]; AU31_20480 [AHV07175.1]
GH77 (1): AU31_19635 (MalQ) [AHV07025.1]
GH102 (1): AU31_16420 (MltA) [AHV06479.1]
GH103 (1): AU31_15530 [AHV06316.1]
GH105 (1): AU31_06350 [AHV04748.1]
GH108 (2): AU31_00075 [AHV03688.1]; AU31_08125 [AHV05042.1]
GH127 (1): AU31_20570 [AHV07191.1]
GH186 (2): AU31_10975 (MdoG) [AHV05550.1]; AU31_08315 (MdoD) [AHV05076.1]
GHnc (2): AU31_21250 [AHV07303.1]; AU31_10695 [AHV05500.1]
GT1 (1): AU31_15185 [AHV06262.1]
GT2 (10): AU31_03000 [AHV04198.1]; AU31_10970 [AHV05549.1]; AU31_11780 [AHV05683.1]; AU31_11770 [AHV05681.1]; AU31_11910 [AHV05708.1]; AU31_12905 [AHV05883.1]; AU31_20740 [AHV07221.1]; AU31_11930 [AHV05712.1]; AU31_13470 (short fragment) [AHV05979.1]; AU31_20205 (BcsA) [AHV07128.1]
GT4 (6): AU31_20815 [AHV07236.1]; AU31_11855 [AHV05697.1]; AU31_11775 [AHV05682.1]; AU31_11885 [AHV05703.1]; AU31_20800 [AHV07233.1]; AU31_20775 [AHV07228.1]
GT5 (1): AU31_19740 (GlgA) [AHV07046.1]
GT8 (2): AU31_20795 [AHV07232.1]; AU31_20790 [AHV07231.1]
GT9 (3): AU31_20765 [AHV07226.1]; AU31_20760 [AHV07225.1]; AU31_20820 [AHV07237.1]
GT19 (1): AU31_01330 (LpxB) [AHV03908.1]
GT20 (1): AU31_06255 [AHV04732.1]
GT26 (1): AU31_21945 [AHV07422.1]
GT28 (1): AU31_00745 (MurG) [AHV03802.1]
GT30 (1): AU31_20825 [AHV07238.1]
GT35 (2): AU31_19640 [AHV07026.1]; AU31_19735 [AHV07045.1]
GT51 (4): AU31_14280 [AHV06112.1]; AU31_18565 (MtgA) [AHV06845.1]; AU31_01115 (MrcB) [AHV03867.1]; AU31_19520 (MrcA) [AHV07005.1]
GT56 (1): AU31_21935 [AHV07420.1]
GT73 (1): AU31_20780 [AHV07229.1]
GT83 (1): AU31_12920 (ArnT) [AHV05886.1]
GT119 (2): AU31_00740 [AHV03801.1]; AU31_03415 [AHV04272.1]
GT120 (1): AU31_21940 [AHV07421.1]
GT121 (1): AU31_20770 [AHV07227.1]
GTnc (2): AU31_11920 [AHV05710.1]; AU31_23270 [AHV07629.1]
CE8 (1): AU31_04195 [AHV04393.1]
CE9 (1): AU31_03670 (NagA) [AHV04308.1]
CE11 (1): AU31_00775 (LpxC) [AHV03808.1]
CBM34+GH13 (1): AU31_02165 [AHV04049.1]
CBM48+GH13 (4): AU31_08665 [AHV05140.1]; AU31_19755 [AHV07049.1]; AU31_19750 [AHV07048.1]; AU31_08675 [AHV05142.1]
CBM50 (4): AU31_16700 [AHV06526.1]; AU31_16030 (NlpD) [AHV06410.1]; AU31_06460 [AHV04769.1]; AU31_15305 [AHV06283.1]

Name of this entry: Salmonella enterica subsp. enterica serovar Enteritidis str. EC20110221.